Pre-NOTCH Processing in Golgi

Organism: Mus musculus
Source: Reactome R-MMU-1912420

Inferred computationally, by protein orthology, from the curated human pathway; names of forms and residue numbers follow that pathway's proteins.

Evidence (PubMed): 11135303, 11707585, 9653148, 10935637, 19701457, 9187150, 20197277, 10459009, 20170518, 10935626, 7918097, 8681805, 8293978, 10669757, 9727485, 1764995, 1295745, 9244302, 10366590

Parent pathway: Pre-NOTCH Expression and Processing

Steps in order:

Step 1: NOTCH precursor cleaved to form mature NOTCH
Reaction: Glc,Fuc-Pre-NOTCH -> NOTCH
Compartment: Golgi membrane
Catalysed by: FURIN, serine-type endopeptidase activity (EC 3.4.21.-)
Where:
  Glc,Fuc-Pre-NOTCH = any of 17xFucT-14xGlcS-2xFucS-NOTCH1(19-2555) (Notch1), 14xGlcS-10xFucT-4xFucS-NOTCH3(40-2321), 12xFucT-8xGlcS-6xFucS-NOTCH4(24-2003)
  17xFucT-14xGlcS-2xFucS-NOTCH1(19-2555) (Notch1): with O-fucosyl-L-threonine at 73, O-fucosyl-L-threonine at 116, O-fucosyl-L-threonine at 232, O-fucosyl-L-threonine at 311, O-fucosyl-L-threonine at 349, O-fucosyl-L-threonine at 466, O-fucosyl-L-threonine at 617, O-fucosyl-L-threonine at 692, O-fucosyl-L-threonine at 767, O-fucosyl-L-threonine at 805, O-fucosyl-L-serine at 883, O-fucosyl-L-serine at 921, O-fucosyl-L-threonine at 997, O-fucosyl-L-threonine at 1035, O-fucosyl-L-threonine at 1159, O-fucosyl-L-threonine at 1197, O-fucosyl-L-threonine at 1243, O-fucosyl-L-threonine at 1362, O-fucosyl-L-threonine at 1402, O-glucosyl-L-serine at 146, O-glucosyl-L-serine at 378, O-glucosyl-L-serine at 458, O-glucosyl-L-serine at 496, O-glucosyl-L-serine at 534, O-glucosyl-L-serine at 609, O-glucosyl-L-serine at 647, O-glucosyl-L-serine at 722, O-glucosyl-L-serine at 759, O-glucosyl-L-serine at 797, O-glucosyl-L-serine at 1027, O-glucosyl-L-serine at 1065, O-glucosyl-L-serine at 1189, O-glucosyl-L-serine at 1273
  14xGlcS-10xFucT-4xFucS-NOTCH3(40-2321): with O-fucosyl-L-threonine at 173, O-fucosyl-L-threonine at 211, O-fucosyl-L-threonine at 250, O-fucosyl-L-threonine at 290, O-fucosyl-L-threonine at 328, O-fucosyl-L-threonine at 445, O-fucosyl-L-serine at 671, O-fucosyl-L-threonine at 748, O-fucosyl-L-serine at 863, O-fucosyl-L-threonine at 938, O-fucosyl-L-threonine at 1098, O-fucosyl-L-serine at 1136, O-fucosyl-L-threonine at 1181, O-fucosyl-L-serine at 1349, O-glucosyl-L-serine at 84, O-glucosyl-L-serine at 125, O-glucosyl-L-serine at 357, O-glucosyl-L-serine at 437, O-glucosyl-L-serine at 475, O-glucosyl-L-serine at 513, O-glucosyl-L-serine at 588, O-glucosyl-L-serine at 626, O-glucosyl-L-serine at 663, O-glucosyl-L-serine at 740, O-glucosyl-L-serine at 893, O-glucosyl-L-serine at 968, O-glucosyl-L-serine at 1128, O-glucosyl-L-serine at 1252
  12xFucT-8xGlcS-6xFucS-NOTCH4(24-2003): with O-fucosyl-L-threonine at 40, O-fucosyl-L-serine at 79, O-fucosyl-L-serine at 210, O-fucosyl-L-threonine at 248, O-fucosyl-L-threonine at 290, O-fucosyl-L-threonine at 331, O-fucosyl-L-threonine at 369, O-fucosyl-L-serine at 451, O-fucosyl-L-threonine at 489, O-fucosyl-L-serine at 603, O-fucosyl-L-threonine at 705, O-fucosyl-L-serine at 743, O-fucosyl-L-threonine at 781, O-fucosyl-L-threonine at 820, O-fucosyl-L-threonine at 944, O-fucosyl-L-threonine at 982, O-fucosyl-L-threonine at 1060, O-fucosyl-L-serine at 1145, O-glucosyl-L-serine at 481, O-glucosyl-L-serine at 519, O-glucosyl-L-serine at 557, O-glucosyl-L-serine at 595, O-glucosyl-L-serine at 697, O-glucosyl-L-serine at 735, O-glucosyl-L-serine at 974, O-glucosyl-L-serine at 1052
  NOTCH = any of NOTCH1, NOTCH3, NOTCH4
  NOTCH1 = complex of NOTCH1(1665-2555) (Notch1), 17xFucT-14xGlcS-2xFucS-NOTCH1(19-1664) (Notch1)
  17xFucT-14xGlcS-2xFucS-NOTCH1(19-1664) (Notch1): with O-fucosyl-L-threonine at 73, O-fucosyl-L-threonine at 116, O-fucosyl-L-threonine at 232, O-fucosyl-L-threonine at 311, O-fucosyl-L-threonine at 349, O-fucosyl-L-threonine at 466, O-fucosyl-L-threonine at 617, O-fucosyl-L-threonine at 692, O-fucosyl-L-threonine at 767, O-fucosyl-L-threonine at 805, O-fucosyl-L-serine at 883, O-fucosyl-L-serine at 921, O-fucosyl-L-threonine at 997, O-fucosyl-L-threonine at 1035, O-fucosyl-L-threonine at 1159, O-fucosyl-L-threonine at 1197, O-fucosyl-L-threonine at 1243, O-fucosyl-L-threonine at 1362, O-fucosyl-L-threonine at 1402, O-glucosyl-L-serine at 146, O-glucosyl-L-serine at 378, O-glucosyl-L-serine at 458, O-glucosyl-L-serine at 496, O-glucosyl-L-serine at 534, O-glucosyl-L-serine at 609, O-glucosyl-L-serine at 647, O-glucosyl-L-serine at 722, O-glucosyl-L-serine at 759, O-glucosyl-L-serine at 797, O-glucosyl-L-serine at 1027, O-glucosyl-L-serine at 1065, O-glucosyl-L-serine at 1189, O-glucosyl-L-serine at 1273
  NOTCH3 = complex of 14xGlcS-10xFucT-4xFucS-NOTCH3(40-1571), NOTCH3(1572-2321)
  14xGlcS-10xFucT-4xFucS-NOTCH3(40-1571): with O-fucosyl-L-threonine at 173, O-fucosyl-L-threonine at 211, O-fucosyl-L-threonine at 250, O-fucosyl-L-threonine at 290, O-fucosyl-L-threonine at 328, O-fucosyl-L-threonine at 445, O-fucosyl-L-serine at 671, O-fucosyl-L-threonine at 748, O-fucosyl-L-serine at 863, O-fucosyl-L-threonine at 938, O-fucosyl-L-threonine at 1098, O-fucosyl-L-serine at 1136, O-fucosyl-L-threonine at 1181, O-fucosyl-L-serine at 1349, O-glucosyl-L-serine at 84, O-glucosyl-L-serine at 125, O-glucosyl-L-serine at 357, O-glucosyl-L-serine at 437, O-glucosyl-L-serine at 475, O-glucosyl-L-serine at 513, O-glucosyl-L-serine at 588, O-glucosyl-L-serine at 626, O-glucosyl-L-serine at 663, O-glucosyl-L-serine at 740, O-glucosyl-L-serine at 893, O-glucosyl-L-serine at 968, O-glucosyl-L-serine at 1128, O-glucosyl-L-serine at 1252
  NOTCH4 = complex of NOTCH4(1337-2003), 12xFucT-8xGlcS-6xFucS-NOTCH4(24-1336)
  12xFucT-8xGlcS-6xFucS-NOTCH4(24-1336): with O-fucosyl-L-threonine at 40, O-fucosyl-L-serine at 79, O-fucosyl-L-serine at 210, O-fucosyl-L-threonine at 248, O-fucosyl-L-threonine at 290, O-fucosyl-L-threonine at 331, O-fucosyl-L-threonine at 369, O-fucosyl-L-serine at 451, O-fucosyl-L-threonine at 489, O-fucosyl-L-serine at 603, O-fucosyl-L-threonine at 705, O-fucosyl-L-serine at 743, O-fucosyl-L-threonine at 781, O-fucosyl-L-threonine at 820, O-fucosyl-L-threonine at 944, O-fucosyl-L-threonine at 982, O-fucosyl-L-threonine at 1060, O-fucosyl-L-serine at 1145, O-glucosyl-L-serine at 481, O-glucosyl-L-serine at 519, O-glucosyl-L-serine at 557, O-glucosyl-L-serine at 595, O-glucosyl-L-serine at 697, O-glucosyl-L-serine at 735, O-glucosyl-L-serine at 974, O-glucosyl-L-serine at 1052
Evidence (PubMed): 9653148, 10669757, 9727485, 19701457, 9244302, 12049766
Leads to: step 2

Step 2: Mature NOTCH heterodimer traffics to the plasma membrane
Reaction: NOTCH [Golgi membrane] -> NOTCH [plasma membrane]
Negative regulators: TMED2 [endoplasmic reticulum-Golgi intermediate compartment membrane]
Evidence (PubMed): 11135303, 9244302, 10366590
Leads on, in another pathway, to: NOTCH1 binds JAG2 (in Activated NOTCH1 Transmits Signal to the Nucleus); DTX binds NOTCH1 (in Activated NOTCH1 Transmits Signal to the Nucleus)

Step 3: Fringe-modified Pre-NOTCH is cleaved by FURIN
Reaction: Glc,Sia-Gal-GlcNAc-Fuc-Pre-NOTCH -> FRINGE-modified NOTCH
Compartment: Golgi membrane
Catalysed by: FURIN, serine-type endopeptidase activity (EC 3.4.21.-)
Where:
  Glc,Sia-Gal-GlcNAc-Fuc-Pre-NOTCH = any of Glc,Sia-Gal-GlcNAc-Fuc-Pre-NOTCH1 (Notch1), Glc,Sia-Gal-GlcNAc-Fuc-Pre-NOTCH3, Glc,Sia-Gal-GlcNAc-Fuc-Pre-NOTCH4
  Glc,Sia-Gal-GlcNAc-Fuc-Pre-NOTCH1 (Notch1): with O-fucosyl-L-threonine at 73, O-fucosyl-L-threonine at 116, O-fucosyl-L-threonine at 232, O-fucosyl-L-threonine at 311, O-fucosyl-L-threonine at 349, O-fucosyl-L-threonine at 466, O-fucosyl-L-threonine at 617, O-fucosyl-L-threonine at 692, O-fucosyl-L-threonine at 767, O-fucosyl-L-threonine at 805, O-fucosyl-L-serine at 883, O-fucosyl-L-serine at 921, O-fucosyl-L-threonine at 997, O-fucosyl-L-threonine at 1035, O-fucosyl-L-threonine at 1159, O-fucosyl-L-threonine at 1197, O-fucosyl-L-threonine at 1243, O-fucosyl-L-threonine at 1362, O-fucosyl-L-threonine at 1402, O-glucosyl-L-serine at 146, O-glucosyl-L-serine at 378, O-glucosyl-L-serine at 458, O-glucosyl-L-serine at 496, O-glucosyl-L-serine at 534, O-glucosyl-L-serine at 609, O-glucosyl-L-serine at 647, O-glucosyl-L-serine at 722, O-glucosyl-L-serine at 759, O-glucosyl-L-serine at 797, O-glucosyl-L-serine at 1027, O-glucosyl-L-serine at 1065, O-glucosyl-L-serine at 1189, O-glucosyl-L-serine at 1273, O-fucosyl-L-threonine
  Glc,Sia-Gal-GlcNAc-Fuc-Pre-NOTCH3: with O-fucosyl-L-threonine at 173, O-fucosyl-L-threonine at 211, O-fucosyl-L-threonine at 250, O-fucosyl-L-threonine at 290, O-fucosyl-L-threonine at 328, O-fucosyl-L-threonine at 445, O-fucosyl-L-serine at 671, O-fucosyl-L-threonine at 748, O-fucosyl-L-serine at 863, O-fucosyl-L-threonine at 938, O-fucosyl-L-threonine at 1098, O-fucosyl-L-serine at 1136, O-fucosyl-L-threonine at 1181, O-fucosyl-L-serine at 1349, O-glucosyl-L-serine at 84, O-glucosyl-L-serine at 125, O-glucosyl-L-serine at 357, O-glucosyl-L-serine at 437, O-glucosyl-L-serine at 475, O-glucosyl-L-serine at 513, O-glucosyl-L-serine at 588, O-glucosyl-L-serine at 626, O-glucosyl-L-serine at 663, O-glucosyl-L-serine at 740, O-glucosyl-L-serine at 893, O-glucosyl-L-serine at 968, O-glucosyl-L-serine at 1128, O-glucosyl-L-serine at 1252, O-fucosyl-L-threonine
  Glc,Sia-Gal-GlcNAc-Fuc-Pre-NOTCH4: with O-fucosyl-L-threonine at 40, O-fucosyl-L-serine at 79, O-fucosyl-L-serine at 210, O-fucosyl-L-threonine at 248, O-fucosyl-L-threonine at 290, O-fucosyl-L-threonine at 331, O-fucosyl-L-threonine at 369, O-fucosyl-L-serine at 451, O-fucosyl-L-threonine at 489, O-fucosyl-L-serine at 603, O-fucosyl-L-threonine at 705, O-fucosyl-L-serine at 743, O-fucosyl-L-threonine at 781, O-fucosyl-L-threonine at 820, O-fucosyl-L-threonine at 944, O-fucosyl-L-threonine at 982, O-fucosyl-L-threonine at 1060, O-fucosyl-L-serine at 1145, O-glucosyl-L-serine at 481, O-glucosyl-L-serine at 519, O-glucosyl-L-serine at 557, O-glucosyl-L-serine at 595, O-glucosyl-L-serine at 697, O-glucosyl-L-serine at 735, O-glucosyl-L-serine at 974, O-glucosyl-L-serine at 1052, O-fucosyl-L-threonine
  FRINGE-modified NOTCH = any of FRINGE-modified NOTCH1, FRINGE-modified NOTCH3, FRINGE-modified NOTCH4
  FRINGE-modified NOTCH1 = complex of NOTCH1(1665-2555) (Notch1), FRINGE-modified NOTCH1 Extracellular Fragment (NECD1) (Notch1)
  FRINGE-modified NOTCH1 Extracellular Fragment (NECD1) (Notch1): with O-fucosyl-L-threonine at 73, O-fucosyl-L-threonine at 116, O-fucosyl-L-threonine at 232, O-fucosyl-L-threonine at 311, O-fucosyl-L-threonine at 349, O-fucosyl-L-threonine at 466, O-fucosyl-L-threonine at 617, O-fucosyl-L-threonine at 692, O-fucosyl-L-threonine at 767, O-fucosyl-L-threonine at 805, O-fucosyl-L-serine at 883, O-fucosyl-L-serine at 921, O-fucosyl-L-threonine at 997, O-fucosyl-L-threonine at 1035, O-fucosyl-L-threonine at 1159, O-fucosyl-L-threonine at 1197, O-fucosyl-L-threonine at 1243, O-fucosyl-L-threonine at 1362, O-fucosyl-L-threonine at 1402, O-glucosyl-L-serine at 146, O-glucosyl-L-serine at 378, O-glucosyl-L-serine at 458, O-glucosyl-L-serine at 496, O-glucosyl-L-serine at 534, O-glucosyl-L-serine at 609, O-glucosyl-L-serine at 647, O-glucosyl-L-serine at 722, O-glucosyl-L-serine at 759, O-glucosyl-L-serine at 797, O-glucosyl-L-serine at 1027, O-glucosyl-L-serine at 1065, O-glucosyl-L-serine at 1189, O-glucosyl-L-serine at 1273, O-fucosyl-L-threonine
  FRINGE-modified NOTCH3 = complex of FRINGE-modified NOTCH3 Extracellular fragment (NECD3), NOTCH3(1572-2321)
  FRINGE-modified NOTCH3 Extracellular fragment (NECD3): with O-fucosyl-L-threonine at 173, O-fucosyl-L-threonine at 211, O-fucosyl-L-threonine at 250, O-fucosyl-L-threonine at 290, O-fucosyl-L-threonine at 328, O-fucosyl-L-threonine at 445, O-fucosyl-L-serine at 671, O-fucosyl-L-threonine at 748, O-fucosyl-L-serine at 863, O-fucosyl-L-threonine at 938, O-fucosyl-L-threonine at 1098, O-fucosyl-L-serine at 1136, O-fucosyl-L-threonine at 1181, O-fucosyl-L-serine at 1349, O-glucosyl-L-serine at 84, O-glucosyl-L-serine at 125, O-glucosyl-L-serine at 357, O-glucosyl-L-serine at 437, O-glucosyl-L-serine at 475, O-glucosyl-L-serine at 513, O-glucosyl-L-serine at 588, O-glucosyl-L-serine at 626, O-glucosyl-L-serine at 663, O-glucosyl-L-serine at 740, O-glucosyl-L-serine at 893, O-glucosyl-L-serine at 968, O-glucosyl-L-serine at 1128, O-glucosyl-L-serine at 1252, O-fucosyl-L-threonine
  FRINGE-modified NOTCH4 = complex of NOTCH4(1337-2003), FRINGE-modified NOTCH4 Extracellular fragment (NECD4)
  FRINGE-modified NOTCH4 Extracellular fragment (NECD4): with O-fucosyl-L-threonine at 40, O-fucosyl-L-serine at 79, O-fucosyl-L-serine at 210, O-fucosyl-L-threonine at 248, O-fucosyl-L-threonine at 290, O-fucosyl-L-threonine at 331, O-fucosyl-L-threonine at 369, O-fucosyl-L-serine at 451, O-fucosyl-L-threonine at 489, O-fucosyl-L-serine at 603, O-fucosyl-L-threonine at 705, O-fucosyl-L-serine at 743, O-fucosyl-L-threonine at 781, O-fucosyl-L-threonine at 820, O-fucosyl-L-threonine at 944, O-fucosyl-L-threonine at 982, O-fucosyl-L-threonine at 1060, O-fucosyl-L-serine at 1145, O-glucosyl-L-serine at 481, O-glucosyl-L-serine at 519, O-glucosyl-L-serine at 557, O-glucosyl-L-serine at 595, O-glucosyl-L-serine at 697, O-glucosyl-L-serine at 735, O-glucosyl-L-serine at 974, O-glucosyl-L-serine at 1052, O-fucosyl-L-threonine
Evidence (PubMed): 10075724, 9244302, 10935626
Leads to: step 4

Step 4: Transport of fringe-modified NOTCH to plasma membrane
Reaction: FRINGE-modified NOTCH [Golgi membrane] -> Fringe-modified NOTCH [plasma membrane]
Negative regulators: TMED2 [endoplasmic reticulum-Golgi intermediate compartment membrane]
Where:
  Fringe-modified NOTCH = any of Fringe-modified NOTCH1, Fringe-modified NOTCH3, Fringe-modified NOTCH4
  Fringe-modified NOTCH1 = complex of NOTCH1(1665-2555) (Notch1), FRINGE-modified NOTCH1 Extracellular Fragment (NECD1) (Notch1)
  Fringe-modified NOTCH3 = complex of NOTCH3(1572-2321), FRINGE-modified NOTCH3 Extracellular Fragment (NECD3)
  FRINGE-modified NOTCH3 Extracellular Fragment (NECD3): with O-fucosyl-L-threonine at 173, O-fucosyl-L-threonine at 211, O-fucosyl-L-threonine at 250, O-fucosyl-L-threonine at 290, O-fucosyl-L-threonine at 328, O-fucosyl-L-threonine at 445, O-fucosyl-L-serine at 671, O-fucosyl-L-threonine at 748, O-fucosyl-L-serine at 863, O-fucosyl-L-threonine at 938, O-fucosyl-L-threonine at 1098, O-fucosyl-L-serine at 1136, O-fucosyl-L-threonine at 1181, O-fucosyl-L-serine at 1349, O-glucosyl-L-serine at 84, O-glucosyl-L-serine at 125, O-glucosyl-L-serine at 357, O-glucosyl-L-serine at 437, O-glucosyl-L-serine at 475, O-glucosyl-L-serine at 513, O-glucosyl-L-serine at 588, O-glucosyl-L-serine at 626, O-glucosyl-L-serine at 663, O-glucosyl-L-serine at 740, O-glucosyl-L-serine at 893, O-glucosyl-L-serine at 968, O-glucosyl-L-serine at 1128, O-glucosyl-L-serine at 1252, O-fucosyl-L-threonine
  Fringe-modified NOTCH4 = complex of NOTCH4(1337-2003), FRINGE-modified NOTCH4 Extracellular Fragment (NECD4)
  FRINGE-modified NOTCH4 Extracellular Fragment (NECD4): with O-fucosyl-L-threonine at 40, O-fucosyl-L-serine at 79, O-fucosyl-L-serine at 210, O-fucosyl-L-threonine at 248, O-fucosyl-L-threonine at 290, O-fucosyl-L-threonine at 331, O-fucosyl-L-threonine at 369, O-fucosyl-L-serine at 451, O-fucosyl-L-threonine at 489, O-fucosyl-L-serine at 603, O-fucosyl-L-threonine at 705, O-fucosyl-L-serine at 743, O-fucosyl-L-threonine at 781, O-fucosyl-L-threonine at 820, O-fucosyl-L-threonine at 944, O-fucosyl-L-threonine at 982, O-fucosyl-L-threonine at 1060, O-fucosyl-L-serine at 1145, O-glucosyl-L-serine at 481, O-glucosyl-L-serine at 519, O-glucosyl-L-serine at 557, O-glucosyl-L-serine at 595, O-glucosyl-L-serine at 697, O-glucosyl-L-serine at 735, O-glucosyl-L-serine at 974, O-glucosyl-L-serine at 1052, O-fucosyl-L-threonine
Evidence (PubMed): 10935626

Members (5): Furin, Notch1, Notch3, Notch4, Tmed2